Lipid IV(A) biosynthesis in Halpernia humi

Class: Glycolipid biosynthesis. Proteins placed by automatic annotation (unreviewed entries).

Sub-pathway: lipid IV(A) from (3R)-3-hydroxytetradecanoyl-[acyl-carrier-protein] and UDP-N-acetyl-alpha-D-glucosamine
Step 2 of 6: UDP-3-O-acyl-N-acetylglucosamine deacetylase (EC 3.5.1.108); 3-hydroxyacyl-[acyl-carrier-protein] dehydratase (EC 4.2.1.59). Genes: lpxC (SAMN05421847_2752, A0A1H6B6V3)
  a UDP-3-O-[(3R)-3-hydroxyacyl]-N-acetyl-alpha-D-glucosamine + H2O = a UDP-3-O-[(3R)-3-hydroxyacyl]-alpha-D-glucosamine + acetate [RHEA:67816]
  a (3R)-hydroxyacyl-[ACP] = a (2E)-enoyl-[ACP] + H2O [RHEA:13097]
Step 6 of 6: tetraacyldisaccharide 4'-kinase (EC 2.7.1.130). Genes: lpxK (SAMN05421847_1850, A0A1H5YUW5)
  a lipid A disaccharide + ATP = a lipid IVA + ADP + H(+) [RHEA:67840]
